Glycerophospholipid metabolism in Vibrio nereis

Class: Membrane lipid metabolism. Proteins placed by automatic annotation (unreviewed entries).

Member: glycerol-3-phosphate dehydrogenase [NAD(P)(+)] (EC 1.1.1.94); glycerol-3-phosphate dehydrogenase (NAD(+)) (EC 1.1.1.8). Genes: gpsA (AKJ17_14445, A0A0M0HKK1)
  sn-glycerol 3-phosphate + NAD(+) = dihydroxyacetone phosphate + NADH + H(+) [RHEA:11092]
  sn-glycerol 3-phosphate + NADP(+) = dihydroxyacetone phosphate + NADPH + H(+) [RHEA:11096]
